MapMan bin: Photosynthesis > calvin cycle > phosphoribulokinase
Species: Vanilla planifolia
Database: MapMan bin assignment (PLAZA 5.0)
Identifier: 1.2.11
Parent bin: Photosynthesis > calvin cycle

Genes assigned to this bin (1):
- HPP92_020819
